L-valine degradation in Streptacidiphilus jiangxiensis

Class: Amino-acid degradation. Proteins placed by automatic annotation (unreviewed entries).

Member: valine dehydrogenase (NAD(+)) (EC 1.4.1.23). Genes: SAMN05414137_103481 (A0A1H7JVK8)
  L-valine + NAD(+) + H2O = 3-methyl-2-oxobutanoate + NH4(+) + NADH + H(+) [RHEA:30763]
